Organism: Lactuca sativa
Source: MapMan bin assignment (PLAZA 5.0)

Genes assigned to this bin (1):
- Lsat_1_v5_gn_9_1240

MapMan bin: Protein homeostasis > proteolysis > metallopeptidase activities > M48 families > zinc metalloprotease (PGM48)
Identifier: 19.4.5.5.1
Parent bin: Protein homeostasis > proteolysis > metallopeptidase activities > M48 families
